Gemmobacter-aquarius (paromita98/RECONSTRUCTION-OF-GENOME-SCALE-METABOLIC-MODEL): coenzyme B biosynthesis
Organism: Paragemmobacter aquarius
11 reactions.

- H+ + CoA + Homocitrate <=> H2O + 2-Oxoglutarate + Acetyl-CoA in the cytosol. acetyl-CoA:2-oxoglutarate C-acetyltransferase (thioester-hydrolysing, carboxymethyl forming) (EC 2.3.3.14, 4.1.3.21), no gene assigned.
- NAD + Isocitrate => CO2 + NADH + 2-Oxoglutarate in the cytosol. Isocitrate:NAD+ oxidoreductase (decarboxylating) (EC 1.1.1.87, 1.1.1.286), no gene assigned.
- NAD + Homoisocitrate => CO2 + NADH + 2-Oxoadipate in the cytosol. (1R,2S)-1-hydroxybutane-1,2,4-tricarboxylate:NAD+ oxidoreductase (decarboxylating) (EC 1.1.1.87, 1.1.1.286), no gene assigned.
- Homocitrate <=> H2O + cis-Homoaconitate in the cytosol. 2-Hydroxybutane-1,2,4-tricarboxylate hydro-lyase (EC 4.2.1.114), no gene assigned.
- Homoisocitrate <=> H2O + cis-Homoaconitate in the cytosol. Homoisocitrate hydro-lyase (EC 4.2.1.36), no gene assigned.
- (R)-(homo)2citrate <=> H2O + cis-(homo)2aconitate in the cytosol. (R)-(homo)2citrate dehydratase (EC 4.2.1.114), no gene assigned.
- H2O + cis-(homo)2aconitate <=> (-)threo-iso(homo)2citrate in the cytosol. cis-(homo)2aconitate hydrolase (EC 4.2.1.114), no gene assigned.
- (R)-(homo)3citrate <=> H2O + cis-(homo)3aconitate in the cytosol. (R)-(homo)3citrate dehydratase (EC 4.2.1.114), no gene assigned.
- H2O + cis-(homo)3aconitate <=> (-)threo-iso(homo)3citrate in the cytosol. cis-(homo)3aconitate hydrolase (EC 4.2.1.114), no gene assigned.
- NAD + D-threo-Isocitric acid => CO2 + NADH + 2-Oxoglutarate in the cytosol. Isocitrate:NAD+ oxidoreductase (decarboxylating) (EC 1.1.1.87, 1.1.1.286), no gene assigned.
- NAD + D-erythro-Isocitric acid => CO2 + NADH + 2-Oxoglutarate in the cytosol. Isocitrate:NAD+ oxidoreductase (decarboxylating) (EC 1.1.1.87, 1.1.1.286), no gene assigned.